Lysine degradation - Neobacillus phoenicis
KEGG pathway npg00310
Organism: Neobacillus phoenicis (Prokaryotes > Bacteria > Bacilli > Neobacillus)
Derived from the reference map by orthology, which does not show that the pathway is active here.
Only part of this genome's gene assignments is listed here.
Class: Metabolism > Amino acid metabolism

Reactions
- Enzyme N6-(dihydrolipoyl)lysine => Enzyme N6-(lipoyl)lysine. Enzyme N6-(dihydrolipoyl)lysine + NAD+ <=> Enzyme N6-(lipoyl)lysine + NADH + H+ (R07618, EC 1.8.1.4). Catalysed by dihydrolipoyl dehydrogenase: lpdA (AA0X95_11475), lpdA (AA0X95_21885).
- L-Lysine <=> (3S)-3,6-Diaminohexanoate (R00461, EC 5.4.3.2). Catalysed by lysine 2,3-aminomutase: ablA (AA0X95_12790).
